mevalonate pathway I

Organism: Capsella grandiflora
Source: CgrandifloraCyc enzyme list, placed on PMN pathways by enzyme name (computationally predicted pathway/genome database)

Identifier: PWY-922
Synonyms: isoprenoid pathway; MVA pathway; isopentenyl diphosphate biosynthesis; dimethylallyl diphosphate biosynthesis
Pathway class: Mevalonate Pathways
Part of: superpathway of geranylgeranyldiphosphate biosynthesis I (via mevalonate)
Linked pathways: 3-methylbut-3-en-1-yl diphosphate -> geranyl diphosphate biosynthesis; acetyl-CoA -> pyruvate decarboxylation to acetyl CoA; prenyl diphosphate -> trans, trans-farnesyl diphosphate biosynthesis; (2E,6E)-farnesyl diphosphate -> superpathway of ergosterol biosynthesis I
Evidence in the reference record: computational

Summary (from the reference record of this pathway):
General Information: The biosynthesis of 3-methylbut-3-en-1-yl diphosphate (IPP) occurs via two distinct routes: the mevalonate pathway I (MVA pathway, this pathway) and the methylerythritol phosphate pathway I (MEP pathway). In the former, IPP is synthesized from the condensation of three acetyl-CoA molecules; General background: The biosynthesis of isopentenyl pyrophosphate (IPP) occurs via two distinct routes: the mevalonate pathway (MVA pathway, this pathway) and the methylerythritol phosphate pathway I (MEP pathway) [PMID 10584331]. In the former, IPP is synthesized from the condensation of three acetyl-CoA molecules; in contrast the MEP pathway occurs via the condensation of pyruvate and D-glyceraldehyde 3-phosphate. For many years, the MVA pathway was considered to be the sole source of IPP in all living organisms, however, several inconsistencies led to the discovery of the MEP pathway in bacteria and plants. In the latter the MVA pathway is located in the cytosol whilst the MEP pathway is found in plastids [PMID 12735695]. In eukaryotic cells, the mevalonate pathway leads to phytosterol biosynthesis (plants), superpathway of ergosterol biosynthesis I and dolichols via the formation of farnesyl diphosphate (FPP). IPP from this pathway is also used to synthesize cytosolic geranylgeranyl diphosphate (GGPP) which is used (along with FPP) for the prenylation of proteins. In plants, the mevalonate pathway is also a source of isoprene units for the biosynthesis of a variety of terpenoids (cytokinins, brassinosteroids, sesquiterpenes, polyprenoids). However, the MVA pathway appears not to function independently from the MEP pathway but rather interacts through metabolic cross-talk [PMID 12736259]. About the pathway: This pathway described as mevalonat pathway displays the enzymatic steps that lead to mevalonate and the further conversion towards dimethylallyl pyrophosphate (DMPP) one of the crucial intermediates that give rise to several terpenoid and plant hormone pathways. Most of the enzymes characterized in Arabidopsis thaliana from this pathway have been demonstrated to be fully functional, largely through functional complementation of bacterial and yeast mutant strains. The first enzyme of the pathway, i.e. acetoacetyl (AcAc)-CoA thiolase (AACT; EC 2.3.1.9) that catalyzes the condensation of two acetyl-CoA to form acetoacetyl-CoA has not yet been identified in Arabidopsis. The following enzyme hydroxymethylglutaryl-CoA synthase (HMGS) catalyzes the formation of the thermodynamically favourable aldol condensation of one molecule of AcAc-CoA with acetyl-CoA to form one molecule of S-HMG-CoA [PMID 8566777]. The proposal that the conversion from acetyl-CoA to hydroxymethylglutaryl-CoA comprising two enzymatic steps is carried out by a single enzyme [PMID 1685759] [PMID 8123686] was not confirmed as the yeast mutant deficient in acetoacetyl-CoA thiolase could not be functionally complemented. The isolation and characterization of hydroxymethylglutaryl-CoA synthase from Brassica juncea indicates that those conversions are conducted by two independent proteins [PMID 15233626]. The last enzymatic step to form mevalonate is accomplished by hydroxymethylglutaryl-CoA (HMG-CoA) reductase, which are encoded in Arabidopsis by two genes HMG1 and HMG2 from which HMG1 forms two isoforms, HMGR1S and HMGR1L [PMID 10333388]. The enzyme is located within the Endoplasmatic Reticulum (ER) but has also been found within new and so far unidentified vesicular structures in the cytoplasm and within the vacuole of differentiated cotyledon cells [PMID 15618432]. The remaining steps towards DMPP comprise two phosphorylation steps to convert mevalonate to mevalonate-5-diphosphate [PMID 7958957] [PMID 10794536]. Following the ATP-dependent decarboxylation of mevalonate-5-diphosphate to generate isopentenyl-pyrophosphate (IPP) [PMID 10344201] the final enzyme of the pathway, isopentenyl-diphosphate delta-isomerase encoded by two genes (IPP1, IPP2) forms dimethylallyl pyrophosphate (DMPP) [PMID 9484444].

Steps:
1. 2 acetyl-CoA <=> acetoacetyl-CoA + coenzyme A (EC 2.3.1.16, 2.3.1.9; ACETYL-COA-ACETYLTRANSFER-RXN)
   enzyme: acetyl-CoA acetyltransferase, encoded by Cagra.15822s0006, Cagra.14026s0002
2. acetoacetyl-CoA + H2O + acetyl-CoA => H+ + coenzyme A + (S)-3-hydroxy-3-methylglutaryl-CoA (EC 2.3.3.10; HYDROXYMETHYLGLUTARYL-COA-SYNTHASE-RXN)
   enzyme: hydroxymethyl glutaryl-CoA synthase, encoded by Cagra.7242s0004
3. 2 H+ + 2 NADPH + (S)-3-hydroxy-3-methylglutaryl-CoA <=> 2 NADP+ + coenzyme A + (R)-mevalonate (EC 1.1.1.34; 1.1.1.34-RXN)
   enzyme: hydroxymethylglutaryl-CoA reductase, encoded by Cagra.2281s0035
4. (R)-mevalonate + ATP <=> H+ + (R)-5-phosphomevalonate + ADP (EC 2.7.1.36; MEVALONATE-KINASE-RXN)
   enzyme: mevalonate kinase, encoded by Cagra.4399s0003
5. (R)-5-phosphomevalonate + ATP <=> (R)-mevalonate diphosphate + ADP (EC 2.7.4.2; PHOSPHOMEVALONATE-KINASE-RXN)
   enzyme: phosphomevalonate kinase, encoded by Cagra.1508s0011
6. (R)-mevalonate diphosphate + ATP => phosphate + CO2 + 3-methylbut-3-en-1-yl diphosphate + ADP (EC 4.1.1.33; DIPHOSPHOMEVALONTE-DECARBOXYLASE-RXN)
   enzyme: diphosphomevalonate decarboxylase, encoded by Cagra.0562s0016, Cagra.2692s0029
7. 3-methylbut-3-en-1-yl diphosphate <=> prenyl diphosphate (EC 5.3.3.2; IPPISOM-RXN)
   enzyme: isopentenyl-diphosphate Delta-isomerase, encoded by Cagra.1194s0025, Cagra.1725s0043, Cagra.0434s0009

Genes (11): Cagra.15822s0006, Cagra.14026s0002, Cagra.7242s0004, Cagra.2281s0035, Cagra.4399s0003, Cagra.1508s0011, Cagra.0562s0016, Cagra.2692s0029, Cagra.1194s0025, Cagra.1725s0043, Cagra.0434s0009
